Organism: Falsochrobactrum shanghaiense. Proteins placed by automatic annotation (unreviewed entries).

Member: glycine hydroxymethyltransferase (EC 2.1.2.1); D-alanine 2-hydroxymethyltransferase (EC 2.1.2.7). Genes: glyA (DKP76_10275, A0A316JA98)
  (6R)-5,10-methylene-5,6,7,8-tetrahydrofolate + glycine + H2O = (6S)-5,6,7,8-tetrahydrofolate + L-serine [RHEA:15481]
  (6R)-5,10-methylene-5,6,7,8-tetrahydrofolate + D-alanine + H2O = 2-methylserine + (6S)-5,6,7,8-tetrahydrofolate [RHEA:10064]
Member: methylenetetrahydrofolate reductase (NADH) (EC 1.5.1.54); methylenetetrahydrofolate reductase [NAD(P)H] (EC 1.5.1.20). Genes: metF (DKP76_13325, A0A316J8A2)
  (6S)-5-methyl-5,6,7,8-tetrahydrofolate + NAD(+) = (6R)-5,10-methylene-5,6,7,8-tetrahydrofolate + NADH + H(+) [RHEA:19821]
Member: methenyltetrahydrofolate cyclohydrolase (EC 3.5.4.9); methylenetetrahydrofolate dehydrogenase (NADP(+)) (EC 1.5.1.5). Genes: folD (DKP76_04925, A0A316JCN6)
  (6R)-5,10-methenyltetrahydrofolate + H2O = (6R)-10-formyltetrahydrofolate + H(+) [RHEA:23700]
  (6R)-5,10-methylene-5,6,7,8-tetrahydrofolate + NADP(+) = (6R)-5,10-methenyltetrahydrofolate + NADPH [RHEA:22812]

Pathway: tetrahydrofolate interconversion (one-carbon metabolism) in Falsochrobactrum shanghaiense.
